Organism: Diplodia corticola. Proteins placed by automatic annotation (unreviewed entries).

Sub-pathway: L-tryptophan from chorismate
Step 4 of 5: indole-3-glycerol-phosphate synthase (EC 4.1.1.48); phosphoribosylanthranilate isomerase (EC 5.3.1.24); anthranilate synthase (EC 4.1.3.27). Genes: BKCO1_320001 (A0A1J9QWC8)
  1-(2-carboxyphenylamino)-1-deoxy-D-ribulose 5-phosphate + H(+) = (1S,2R)-1-C-(indol-3-yl)glycerol 3-phosphate + CO2 + H2O [RHEA:23476]
  N-(5-phospho-beta-D-ribosyl)anthranilate = 1-(2-carboxyphenylamino)-1-deoxy-D-ribulose 5-phosphate [RHEA:21540]
  chorismate + L-glutamine = anthranilate + pyruvate + L-glutamate + H(+) [RHEA:21732]
Step 5 of 5: tryptophan synthase (EC 4.2.1.20). Genes: BKCO1_3100018 (A0A1J9QZD5), BKCO1_1000342 (A0A1J9RJ92)
  (1S,2R)-1-C-(indol-3-yl)glycerol 3-phosphate + L-serine = D-glyceraldehyde 3-phosphate + L-tryptophan + H2O [RHEA:10532]

Not placed at a step:
Other members. Genes: BKCO1_140005 (A0A1J9S8I4)

Pathway: L-tryptophan biosynthesis (amino-acid biosynthesis) in Diplodia corticola.
